CTP biosynthesis via de novo pathway in Companilactobacillus heilongjiangensis

Class: Pyrimidine metabolism. Proteins placed by automatic annotation (unreviewed entries).

Sub-pathway: UDP from UMP (UMPK route)
Step 1 of 1: UMP kinase (EC 2.7.4.22). Genes: pyrH (JP39_06635, A0A0K2LD12)
  UMP + ATP = UDP + ADP [RHEA:24400]

Sub-pathway: CTP from UDP
Step 2 of 2: CTP synthase (glutamine hydrolyzing) (EC 6.3.4.2). Genes: pyrG (JP39_01665, A0A0K2LA99)
  UTP + L-glutamine + ATP + H2O = CTP + L-glutamate + ADP + phosphate + 2 H(+) [RHEA:26426]
  L-glutamine + H2O = L-glutamate + NH4(+) [RHEA:15889]
  UTP + NH4(+) + ATP = CTP + ADP + phosphate + 2 H(+) [RHEA:16597]
